UMP biosynthesis via de novo pathway in Facklamia miroungae

Class: Pyrimidine metabolism. Proteins placed by automatic annotation (unreviewed entries).

Sub-pathway: (S)-dihydroorotate from bicarbonate
Step 2 of 3: aspartate carbamoyltransferase (EC 2.1.3.2). Genes: pyrB (SAMN05421791_10816, A0A1G7U3P7)
  carbamoyl phosphate + L-aspartate = N-carbamoyl-L-aspartate + phosphate + H(+) [RHEA:20013]
Step 3 of 3: dihydroorotase (EC 3.5.2.3). Genes: pyrC (SAMN05421791_10817, A0A1G7U233)
  (S)-dihydroorotate + H2O = N-carbamoyl-L-aspartate + H(+) [RHEA:24296]

Sub-pathway: UMP from orotate
Step 1 of 2: orotate phosphoribosyltransferase (EC 2.4.2.10). Genes: pyrE (SAMN05421791_10333, A0A1G7RIJ7)
  orotidine 5'-phosphate + diphosphate = orotate + 5-phospho-alpha-D-ribose 1-diphosphate [RHEA:10380]
Step 2 of 2: orotidine-5'-phosphate decarboxylase (EC 4.1.1.23). Genes: pyrF (SAMN05421791_10332, A0A1G7RGD6)
  orotidine 5'-phosphate + H(+) = UMP + CO2 [RHEA:11596]

Not placed at a step:
Member: dihydroorotate oxidase (fumarate) (EC 1.3.98.1). Genes: SAMN05421791_10815 (A0A1G7U1X5)
  (S)-dihydroorotate + fumarate = orotate + succinate [RHEA:30059]
